Carbohydrate-active enzymes of one genome, by CAZy family (locus or protein name [GenBank protein]).
Glycoside Hydrolases (GH) in 75 proteins; GlycosylTransferases (GT) in 68 proteins; Polysaccharide Lyases (PL) in 3 proteins; Carbohydrate Esterases (CE) in 6 proteins; Carbohydrate-Binding Modules (CBM) in 9 proteins

GH1 (1): AMC80_CH03796 [ANL93031.1]
GH2 (4): AMC80_CH03860 (LacZ) [ANL93095.1]; AMC80_CH02553 [ANL91822.1]; AMC80_CH00521 [ANL89852.1]; AMC80_CH04235 [ANL93453.1]
GH3 (4): AMC80_PE00706 (Bgls-2) [ANL95460.1]; AMC80_PD00091 (Bgls-1) [ANL94457.1]; AMC80_CH01930 (NagZ) [ANL91218.1]; AMC80_PC00253 [ANL94237.1]
GH4 (2): AMC80_PC00100 (Agal-1) [ANL94084.1]; AMC80_PC00105 (Agal-2) [ANL94089.1]
GH5 (1): AMC80_CH00273 [ANL89611.1]
GH8 (1): AMC80_CH01537 [ANL90849.1]
GH10 (1): AMC80_CH03351 [ANL92602.1]
GH13 (5): AMC80_CH02367 (TreS) [ANL91640.1]; AMC80_CH00746 (AglA) [ANL90070.1]; AMC80_PC00008 (TreY) [ANL93993.1]; AMC80_PE00480 [ANL95235.1]; AMC80_CH03214 [ANL92467.1]
GH15 (1): AMC80_PE00675 [ANL95429.1]
GH19 (1): AMC80_CH01300 [ANL90615.1]
GH20 (2): AMC80_CH03841 [ANL93076.1]; AMC80_PC00313 [ANL94297.1]
GH23 (4): AMC80_CH02992 [ANL92252.1]; AMC80_CH02987 [ANL92247.1]; AMC80_CH01819 [ANL91109.1]; AMC80_CH01371 [ANL90685.1]
GH24 (2): AMC80_CH01908 [ANL91196.1]; AMC80_CH01116 [ANL90435.1]
GH25 (3): AMC80_CH02351 [ANL91624.1]; AMC80_CH01421 [ANL90733.1]; AMC80_CH02996 [ANL92256.1]
GH26 (1): AMC80_CH00077 [ANL89421.1]
GH28 (1): AMC80_PE00502 [ANL95256.1]
GH29 (1): AMC80_PE00512 [ANL95266.1]
GH32 (2): AMC80_PE00040 [ANL94797.1]; AMC80_PB00139 [ANL93786.1]
GH33 (1): neuraminidase [ANL95083.1]
GH38 (1): AMC80_PE00717 [ANL95471.1]
GH42 (1): AMC80_CH02769 [ANL92036.1]
GH43+CBM91 (1): AMC80_CH02549 (XynB) [ANL91818.1]
GH51 (1): AMC80_PC00141 (AbfA) [ANL94125.1]
GH77 (1): AMC80_PE00466 [ANL95221.1]
GH78 (1): AMC80_PB00049 [ANL93697.1]
GH88 (1): AMC80_PE00526 (UgL) [ANL95280.1]
GH91 (1): AMC80_PB00132 [ANL93779.1]
GH94 (1): AMC80_PC00316 [ANL94300.1]
GH102 (1): AMC80_CH00009 [ANL89362.1]
GH103 (4): AMC80_CH00161 [ANL89503.1]; AMC80_CH02997 [ANL92257.1]; AMC80_CH04289 [ANL93506.1]; AMC80_CH03710 [ANL92947.1]
GH105 (1): AMC80_PE00503 [ANL95257.1]
GH127 (1): AMC80_CH04013 [ANL93233.1]
GH141 (1): AMC80_PE00277 [ANL95033.1]
GH144 (1): AMC80_CH04247 [ANL93465.1]
GH154 (2): AMC80_CH00080 [ANL89424.1]; AMC80_PE00530 [ANL95284.1]
GH172 (1): AMC80_PB00137 [ANL93784.1]
GH176 (2): AMC80_CH01255 [ANL90572.1]; AMC80_CH03318 [ANL92569.1]
GHnc (5): AMC80_CH00724 [ANL90048.1]; AMC80_CH02709 [ANL91976.1]; AMC80_CH00591 [ANL89919.1]; AMC80_CH02708 [ANL91975.1]; AMC80_CH03367 [ANL92618.1]
GHnc+GH13 (1): AMC80_PE00481 (GlgE) [ANL95236.1]
GT1 (4): AMC80_CH03363 (fragment) [ANL92614.1]; AMC80_PC00041 [ANL94026.1]; AMC80_CH03362 (fragment) [ANL92613.1]; AMC80_PC00043 [ANL94028.1]
GT2 (21): AMC80_CH00075 [ANL89419.1]; AMC80_CH03337 [ANL92588.1]; AMC80_CH00808 [ANL90131.1]; AMC80_CH03335 [ANL92586.1]; AMC80_PB00043 [ANL93691.1]; AMC80_CH01517 [ANL90829.1]; AMC80_CH00791 [ANL90114.1]; AMC80_PD00331 (NodC) [ANL94691.1]; AMC80_CH02871 [ANL92136.1]; AMC80_CH01516 [ANL90828.1]; AMC80_CH03339 [ANL92590.1]; AMC80_PE00826 [ANL95578.1]; AMC80_CH00312 [ANL89648.1]; AMC80_PE00280 [ANL95036.1]; AMC80_PC00278 [ANL94262.1]; AMC80_CH01340 [ANL90655.1]; AMC80_CH03360 [ANL92611.1]; AMC80_CH03358 [ANL92609.1]; AMC80_CH03359 [ANL92610.1]; AMC80_CH01535 [ANL90847.1]; AMC80_CH03354 [ANL92605.1]
GT2+CEnc (1): AMC80_CH03336 [ANL92587.1]
GT4 (14): AMC80_PE00299 [ANL95055.1]; AMC80_CH04238 [ANL93456.1]; AMC80_PC00042 [ANL94027.1]; AMC80_CH01254 [ANL90571.1]; AMC80_CH03355 (WcaL) [ANL92606.1]; AMC80_PE00281 [ANL95037.1]; AMC80_CH03319 [ANL92570.1]; AMC80_CH03352 [ANL92603.1]; AMC80_PE00282 [ANL95038.1]; AMC80_PC00057 [ANL94042.1]; AMC80_CH03097 (LpcC) [ANL92354.1]; AMC80_CH04236 (fragment) [ANL93454.1]; AMC80_CH01553 [ANL90864.1]; AMC80_CH03224 [ANL92477.1]
GT5 (1): AMC80_CH03748 (GlgA) [ANL92984.1]
GT8 (2): AMC80_CH03114 [ANL92370.1]; AMC80_CH03604 [ANL92844.1]
GT19 (1): AMC80_CH02047 (LpxB) [ANL91325.1]
GT20 (1): AMC80_CH00517 (OtsA) [ANL89848.1]
GT23 (1): AMC80_PD00333 (NodZ) [ANL94693.1]
GT26 (2): AMC80_PE00276 [ANL95032.1]; AMC80_CH00739 [ANL90063.1]
GT28 (1): AMC80_CH02974 (MurG) [ANL92235.1]
GT30 (1): AMC80_CH00874 [ANL90196.1]
GT35 (1): AMC80_CH03745 (GlgP) [ANL92981.1]
GT41 (1): AMC80_CH00715 [ANL90039.1]
GT51 (6): AMC80_CH04195 (MtgA) [ANL93413.1]; AMC80_CH00186 [ANL89527.1]; AMC80_CH01282 [ANL90597.1]; AMC80_CH01649 (MrcA) [ANL90953.1]; AMC80_PC00013 [ANL93998.1]; AMC80_CH01126 [ANL90445.1]
GT83 (3): AMC80_CH01338 [ANL90653.1]; AMC80_CH01339 [ANL90654.1]; AMC80_CH01341 [ANL90656.1]
GT84+GH189+GH94 (1): AMC80_CH04180 (NdvB) [ANL93398.1]
GT119 (1): AMC80_CH02975 (FtsW) [ANL92236.1]
GT121 (1): AMC80_PE00355 [ANL95110.1]
GTnc (3): AMC80_CH00811 [ANL90134.1]; AMC80_CH00803 [ANL90126.1]; AMC80_CH00901 [ANL90223.1]
GTnc+GTnc (1): AMC80_PE01074 [ANL95825.1]
PL3 (1): AMC80_PD00111 [ANL94477.1]
PL33 (1): AMC80_PE00523 [ANL95277.1]
PLnc (1): AMC80_CH02007 [ANL91286.1]
CE4 (3): AMC80_PD00332 (NodB) [ANL94692.1]; AMC80_CH01459 [ANL90771.1]; AMC80_CH03266 [ANL92519.1]
CE9 (1): AMC80_CH04221 (NagA) [ANL93439.1]
CE11 (1): AMC80_CH02965 (LpxC) [ANL92227.1]
CBM48+GH13 (5): AMC80_CH03746 (Glgβ-1) [ANL92982.1]; AMC80_PE00467 (TreZ) [ANL95222.1]; AMC80_PC00151 (Glgx-2) [ANL94135.1]; AMC80_CH03750 (Glgx-1) [ANL92986.1]; AMC80_PE00479 (Glgβ-2) [ANL95234.1]
CBM50 (2): AMC80_CH03703 [ANL92940.1]; AMC80_CH01407 [ANL90720.1]
CBM50+CBM50 (1): AMC80_CH01939 [ANL91227.1]

Name of this entry: Rhizobium phaseoli N671.